Organism: Candidatus Nitrosomarinus catalina SPOT01, genome GCF_002156965.1 (Nitrososphaerota); 20 of 26 orthologous groups of one pathway present.

- AlaS, Alanyl-tRNA synthetase (COG0013; EC 6.1.1.7): NMSP_RS06445 (WP_086907994.1, 889 aa)
- AsnS, Aspartyl/asparaginyl-tRNA synthetase (COG0017; EC 6.1.1.22): NMSP_RS02765 (WP_086908353.1, 428 aa), NMSP_RS04060 (WP_086907570.1, 436 aa)
- ArgS, Arginyl-tRNA synthetase (COG0018; EC 6.1.1.19): NMSP_RS04815 (WP_086907705.1, 628 aa)
- CysS, Cysteinyl-tRNA synthetase (COG0215; EC 6.1.1.16): NMSP_RS03155 (WP_086907408.1, 462 aa)
- GatA, Asp-tRNAAsn/Glu-tRNAGln amidotransferase A subunit or related amidase (COG0154; EC 6.3.5.7): NMSP_RS04035 (WP_086907565.1, 481 aa)
- GatB, Asp-tRNAAsn/Glu-tRNAGln amidotransferase B subunit (COG0064): NMSP_RS04030 (WP_086907564.1, 468 aa)
- GRS1, Glycyl-tRNA synthetase (COG0423; EC 6.1.1.14): NMSP_RS00320 (WP_086906941.1, 485 aa)
- HisS, Histidyl-tRNA synthetase (COG0124; EC 6.1.1.21): NMSP_RS07095 (WP_086908098.1, 426 aa)
- IleS, Isoleucyl-tRNA synthetase (COG0060; EC 6.1.1.5): NMSP_RS02440 (WP_086907287.1, 1065 aa)
- LeuS, Leucyl-tRNA synthetase (COG0495; EC 6.1.1.4): NMSP_RS06450 (WP_086907995.1, 956 aa)
- LysS, Lysyl-tRNA synthetase (class I) (COG1384; EC 6.1.1.6): NMSP_RS05210 (WP_086907770.1, 530 aa)
- MetG, Methionyl-tRNA synthetase (COG0143; EC 6.1.1.10): NMSP_RS03205 (WP_086907416.1, 551 aa)
- PheS, Phenylalanyl-tRNA synthetase alpha subunit (COG0016; EC 6.1.1.20): NMSP_RS01360 (WP_086907115.1, 462 aa)
- PheT, Phenylalanyl-tRNA synthetase beta subunit (COG0072; EC 6.1.1.20): NMSP_RS01365 (WP_086907116.1, 547 aa)
- ProS, Prolyl-tRNA synthetase (COG0442; EC 6.1.1.15): NMSP_RS04915 (WP_086907722.1, 480 aa)
- SerS, Seryl-tRNA synthetase (COG0172; EC 6.1.1.11): NMSP_RS01215 (WP_086907093.1, 421 aa)
- TrpS, Tryptophanyl-tRNA synthetase (COG0180; EC 6.1.1.2): NMSP_RS01355 (WP_086907114.1, 370 aa)
- TyrS, Tyrosyl-tRNA synthetase (COG0162; EC 6.1.1.1): NMSP_RS08035 (WP_086908251.1, 348 aa)
- ThrS, Threonyl-tRNA synthetase (COG0441; EC 6.1.1.3): NMSP_RS04375 (WP_086907625.1, 622 aa)
- ValS, Valyl-tRNA synthetase (COG0525; EC 6.1.1.9): NMSP_RS01435 (WP_086907126.1, 772 aa)
Not found in this genome: AspS (COG0173), GatC (COG0721), GlyS (COG0751), GlyQ (COG0752), LysU (COG1190), SepRS (COG2024)

Pathway or system: Aminoacyl-tRNA synthetases.
